# Streptomycin biosynthesis - Niveibacterium microcysteis
KEGG pathway niv00521
Organism: Niveibacterium microcysteis (Prokaryotes > Bacteria > Betaproteobacteria > Niveibacterium)
Derived from the reference map by orthology, which does not show that the pathway is active here.
Class: Metabolism > Biosynthesis of other secondary metabolites

Streptomycin is an aminocyclitol-aminoglycoside antibiotic produced by Streptomyces griseus. Streptomycin consists of aminocyclitol (streptidine), 6-deoxyhexose (streptose), and N-methyl-L-glucosamine moieties, which are formed by independent biosynthetic pathways. All of the moieties are derived from D-glucose. The streptidine moiety is synthesized via myo-inositol, which is then oxidized at C-1 and transaminated to give scyllo-inosamine. After phosphorylation, the compound is transamidinated by arginine. The same procedure is repeated at the C-3 position. The streptose moiety is made from D-glucose via a dTDP-glucose pathway. The exact biosynthetic route for the N-methyl-L-glucosamine moiety is unknown, though the biosynthetic gene cluster have been proposed.

dTDP-L-Rha biosynthesis, Glc-1P => dTDP-L-Rha (module M00793, complete in this genome)
1) D-Glucose 1-phosphate => dTDP-glucose. dTTP + D-Glucose 1-phosphate <=> Diphosphate + dTDP-glucose (R02328, EC 2.7.7.24). Catalysed by glucose-1-phosphate thymidylyltransferase: rfbA (JY500_10680).
2) dTDP-glucose => dTDP-4-oxo-6-deoxy-D-glucose. dTDP-glucose <=> dTDP-4-oxo-6-deoxy-D-glucose + H2O (R06513, EC 4.2.1.46). Catalysed by dTDP-glucose 4,6-dehydratase: rfbB (JY500_10670).
3) dTDP-4-oxo-6-deoxy-D-glucose <=> dTDP-4-dehydro-beta-L-rhamnose (R06514, EC 5.1.3.13). Catalysed by dTDP-4-dehydrorhamnose 3,5-epimerase: rfbC (JY500_10685).
4) dTDP-4-dehydro-beta-L-rhamnose => dTDP-L-rhamnose. dTDP-L-rhamnose + NADP+ <=> dTDP-4-dehydro-beta-L-rhamnose + NADPH + H+ (R02777, EC 1.1.1.133). Catalysed by dTDP-4-dehydrorhamnose reductase: rfbD (JY500_10675).

Further reactions
* D-Glucose 1-phosphate <=> D-Glucose 6-phosphate (R08639, EC 5.4.2.2). Catalysed by phosphoglucomutase: pgm (JY500_14255); phosphomannomutase / phosphoglucomutase: JY500_14550.
* 1D-myo-Inositol 3-phosphate => myo-Inositol. 1D-myo-Inositol 3-phosphate + H2O <=> myo-Inositol + Orthophosphate (R01187, EC 3.1.3.25). Catalysed by myo-inositol-1(or 4)-monophosphatase: JY500_03965, JY500_11565.
* D-Glucose => D-Glucose 6-phosphate. ATP + D-Glucose <=> ADP + D-Glucose 6-phosphate (R00299, EC 2.7.1.2). Catalysed by glucokinase: JY500_09365, JY500_09430.

Modules complete in this genome
* dTDP-L-Rha biosynthesis, Glc-1P => dTDP-L-Rha (M00793)
